Organism: Oryza sativa japonica
Source: OryzaCyc PMN 17 (computationally predicted pathway/genome database)

Reactions in order:
1. stearoyl-CoA + malonyl-CoA + H+ => 3-oxoicosanoyl-CoA + CO2 + coenzyme A (EC 2.3.1.199)
   no enzyme is linked to this step in the database
2. 3-oxoicosanoyl-CoA + NADPH + H+ => (3R)-3-hydroxy-arachidoyl-CoA + NADP+ (EC 1.1.1.330)
   no enzyme is linked to this step in the database
3. (3R)-3-hydroxy-arachidoyl-CoA => (2E)-icos-2-enoyl-CoA + H2O (EC 4.2.1.134)
   no enzyme is linked to this step in the database
4. (2E)-icos-2-enoyl-CoA + NADPH + H+ => arachidoyl-CoA + NADP+ (EC 1.3.1.93)
   enzyme: very-long-chain enoyl-CoA reductase, encoded by Os01g0150000
5. arachidoyl-CoA + malonyl-CoA + H+ => 3-oxobehenoyl-CoA + CO2 + coenzyme A (EC 2.3.1.199)
   no enzyme is linked to this step in the database
6. 3-oxobehenoyl-CoA + NADPH + H+ => (3R)-3-hydroxybehenoyl-CoA + NADP+ (EC 1.1.1.330)
   no enzyme is linked to this step in the database
7. (3R)-3-hydroxybehenoyl-CoA => trans-docos-2-enoyl-CoA + H2O (EC 4.2.1.134)
   no enzyme is linked to this step in the database
8. trans-docos-2-enoyl-CoA + NADPH + H+ => docosanoyl-CoA + NADP+ (EC 1.3.1.93)
   enzyme: very-long-chain enoyl-CoA reductase, encoded by Os01g0150000
9. docosanoyl-CoA + malonyl-CoA + H+ => 3-oxolignoceroyl-CoA + CO2 + coenzyme A (EC 2.3.1.199)
   no enzyme is linked to this step in the database
10. 3-oxolignoceroyl-CoA + NADPH + H+ => (3R)-3-hydroxylignoceroyl-CoA + NADP+ (EC 1.1.1.330)
   no enzyme is linked to this step in the database
11. (3R)-3-hydroxylignoceroyl-CoA => trans-lignocer-2-enoyl-CoA + H2O (EC 4.2.1.134)
   no enzyme is linked to this step in the database
12. trans-lignocer-2-enoyl-CoA + NADPH + H+ => lignoceroyl-CoA + NADP+ (EC 1.3.1.93)
   enzyme: very-long-chain enoyl-CoA reductase, encoded by Os01g0150000
13. lignoceroyl-CoA + malonyl-CoA + H+ => 3-oxocerotoyl-CoA + CO2 + coenzyme A (EC 2.3.1.199)
   no enzyme is linked to this step in the database
14. 3-oxocerotoyl-CoA + NADPH + H+ => (3R)-3-hydroxycerotoyl-CoA + NADP+ (EC 1.1.1.330)
   no enzyme is linked to this step in the database
15. (3R)-3-hydroxycerotoyl-CoA => trans-cerot-2-enoyl-CoA + H2O (EC 4.2.1.134)
   no enzyme is linked to this step in the database
16. trans-cerot-2-enoyl-CoA + NADPH + H+ => cerotoyl-CoA + NADP+ (EC 1.3.1.93)
   enzyme: very-long-chain enoyl-CoA reductase, encoded by Os01g0150000

Genes (1): Os01g0150000

This is the pathway very long chain fatty acid biosynthesis II

Identifier: PWY-7036
Pathway class: Fatty Acid Biosynthesis
References: PMID 14581464, 16730802, 16980694, 10907783, 11341960, 11113186, 16564093

Summary:
Supporting evidence for this pathway in Oryza sativa Japonica Group: This pathway is on the list of Accept-If-Predicted Pathways (AIPP) generated for the COMET project, which includes pathways that are present widely throughout the plant kingdom. The AIPP list contains pathways that are automatically accepted if they are predicted for any plant species database. However, AIPP pathways are not automatically imported into databases if they are not predicted by the Pathologic program. Summary from MetaCyc: General Background Fatty acids are carboxylic acids with a long unbranched aliphatic tail. Even though fatty acids derived from natural fats and oils are usually at least 8 carbon atoms long, carboxylic acids as short as butanoate (4 carbon atoms) are considered to be fatty acids. Fatty acids are often classified into four groups by their lengths: Short-chain fatty acids (SCFA) are fatty acids with aliphatic tails of fewer than six carbons. Medium-chain fatty acids (MCFA) are fatty acids with aliphatic tails of 6-12 carbons. Long-chain fatty acids (LCFA) are fatty acids with aliphatic tails of 13-21 carbons. Very-long-chain fatty acids (VLCFA) are fatty acids with aliphatic tails of 22 carbons or longer. Very-long-chain fatty acids are components of eukaryotic cells and are involved in many different physiological functions in different organisms. They are abundant in some tissues, for example as constituents of myelin in the brain or of storage triacylglycerols in plant seeds, and are components of plant cuticular waxes [PMID 14581464] (see cuticular wax biosynthesis), of sphingolipids [PMID 16730802], and of the lipid barrier of the skin. They are also involved in the pathways for protein trafficking and for the synthesis of the glycosylphostphatidylinositol (GPI) lipid anchor [PMID 16980694]. About This Pathway VLCFAs are synthesized in eukaryotes in the endoplasmic reticulum (ER) by a membrane-bound enzyme complex known as the elongase [PMID 10907783]. This complex catalyzes the sequential additions of C2 moieties from malonyl-CoA to preformed C18 acyl groups derived from the de novo fatty acid biosynthesis pathway. Each elongation cycle is composed of 4 reactions: condensation of a long-chain fatty acyl-CoA and malonyl-CoA to form a 2,3,4-saturated 3-oxoacyl-CoA, reduction to a 3-hydroxyacyl-CoA, dehydration to a (2E)-2-enoyl-CoA, and a final reduction to yield a chain-elongated fatty acyl-CoA [PMID 16950653, 16564093]. While the reactions catalyzed by the elongase are similar to those of de novo fatty acid biosynthesis (see palmitate biosynthesis (cytoplasm) and palmitate biosynthesis II (type II fatty acid synthase)), there are several differences between the elongase complex and the fatty acid synthase (FAS) complex. In animals and yeast all of the functions of FAS are present in either one (mammals) or two (yeast) large multidomain subunits (see human fatty acid synthase and yeast fatty acid synthase). The elongase, on the other hand, is composed of four enzymes that catalyze independent reactions, similarly to the bacterial/plants FAS systems. In addition, the elongase always utilizes malonyl-CoA as the C2 donor unit, while FAS uses either malonyl-CoA (in yeast and animals) or malonyl-[acp] in bacteria and plants. The elongase accepts long-chain fatty acids [usually palmitate (C16) or stearate (C18)] made by the cytosolic fatty acid synthase complex, and produces arachidate (C20), behenate (C22), lignocerate (C24), cerotate (26) or even longer acids. The four enzymes that form the elongase complex are very-long-chain 3-oxoacyl-CoA synthase or condensing enzyme [PMID 11341960], very-long-chain 3-oxoacyl-CoA reductase, very-long-chain 3-hydroxyacyl-CoA dehydratase and very-long-chain enoyl-CoA reductase. While only one enzyme catalyzes each of the last three reactions of the cycle (respectively), the first step (the condensation of the 2 carbons from malonyl-CoA to the nascent acyl-CoA) is catalyzed by several different enzymes that differ from each other in their preference towards substrates with different lengths and degrees of desaturation. These enzymes, which are also the rate-limiting step in the cycle, thus determine the length of the final acyl-CoA produced by the complex they participate in [PMID 11113186]. In yeast the YCR034W and G3O-14 genes encode condensing enzymes that participate in the elongase complex. In mammals there are seven distinct "elongase for very long fatty acids" (ELOVL) subtypes. The human enzymes are encoded by the HS00873, ENSG00000096256, HS04346, HS04216, HS00335, HS10142, and HS09036 genes [PMID 16564093].
